Metabolism of xenobiotics by cytochrome P450 in Peterkaempfera bronchialis
Subsystem of 2126346.6 (emmamglass/ProbioticsAndWomensHealth), a genome-scale metabolic model of Peterkaempfera bronchialis. It holds 22 reactions and 12 genes.
The model file names no subsystems; reactions are grouped by the subsystem or pathway that their identifiers have in BiGG, VMH, KEGG or MetaCyc, so a group may be only a fragment of its pathway.
Identifiers like ppol:X809_04420 are KEGG genes, often of other species, which seem to stand in for this genome's matching genes.

1. 1,2-Dihydronaphthalene-1,2-diol dehydrogenase (rxn32876_c), EC 1.3.1.20
   1,2-Dihydronaphthalene-1,2-diol + NADP -> 1,2-Naphthalenediol + NADPH + H+  (cytosol)
   Genes: ppol:X809_04420

2. glutathione-S-transferase (rxn16246_c), EC 2.5.1.18
   2,3-Epoxyaflatoxin B1 + GSH <-> Aflatoxin B1exo-8,9-epoxide-GSH  (cytosol)
   Genes: rsy:RSUY_14130 or nfe:HUT17_02380 or rbd:ALSL_1589

3. 1,1-Dichloroethylene-Epoxide:Glutathione S-(Chloroepoxyethyl)Transferase [2-(S-Glutathionyl)Acetyl-Chloride-Forming] (rxn04895_c), EC 2.5.1.18
   2,2-Dichlorooxirane + GSH <-> 2-(S-Glutathionyl)acetyl chloride + H+ + Cl-  (cytosol)
   Genes: rsy:RSUY_14130 or nfe:HUT17_02380 or rbd:ALSL_1589

4. Trichloroethene:Glutathione S-(1,2-Dichlorovinyl)Transferase (rxn04903_c), EC 2.5.1.18
   TCE + GSH <-> DCVG + H+ + Cl-  (cytosol)
   Genes: rsy:RSUY_14130 or nfe:HUT17_02380 or rbd:ALSL_1589

5. 2-(S-Glutathionyl)Acetyl-Chloride:Glutathione 2-(S-Glutathionyl)Acetyltransferase (rxn07181_c), EC 2.5.1.18
   GSH + 2-(S-Glutathionyl)acetyl chloride <-> 2-(S-Glutathionyl)acetyl glutathione + H+ + Cl-  (cytosol)
   Genes: rsy:RSUY_14130 or nfe:HUT17_02380 or rbd:ALSL_1589

6. Chloroacetyl-Chloride:Glutathione S-Chloroacetyltransferase (rxn04896_c), EC 2.5.1.18
   Chloroacetyl chloride + GSH <-> S-(2-Chloroacetyl)glutathione + H+ + Cl-  (cytosol)
   Genes: rsy:RSUY_14130 or nfe:HUT17_02380 or rbd:ALSL_1589

7. 1-Nitro-5-Hydroxy-6-Glutathionyl-5,6-Dihydronaphthalene Glutathione-Lyase (Epoxide-Forming) (rxn04832_c), EC 2.5.1.18
   1-Nitronaphthalene-5,6-oxide + GSH <-> 1-Nitro-5-hydroxy-6-glutathionyl-5,6-dihydronaphthalene  (cytosol)
   Genes: rsy:RSUY_14130 or nfe:HUT17_02380 or rbd:ALSL_1589

8. 1-Nitro-7-Hydroxy-8-Glutathionyl-7,8-Dihydronaphthalene Glutathione-Lyase (Epoxide-Forming) (rxn04830_c), EC 2.5.1.18
   1-Nitronaphthalene-7,8-oxide + GSH <-> 1-Nitro-7-hydroxy-8-glutathionyl-7,8-dihydronaphthalene  (cytosol)
   Genes: rsy:RSUY_14130 or nfe:HUT17_02380 or rbd:ALSL_1589

9. 2,3-Dihydro-2-S-Glutathionyl-3-Hydroxy Bromobenzene Glutathione-Lyase (Epoxide-Forming) (rxn04873_c), EC 2.5.1.18
   Bromobenzene-2,3-oxide + GSH <-> 2,3-Dihydro-2-S-glutathionyl-3-hydroxy bromobenzene  (cytosol)
   Genes: rsy:RSUY_14130 or nfe:HUT17_02380 or rbd:ALSL_1589

10. 7,8-dihydro-7-hydroxy-8-S-glutathionyl-benzo[a]pyrene hydrolase (rxn15652_c), EC 2.5.1.18
   Benzo[a]pyrene-cis-7,8-dihydrodiol + GSH <-> 7,8-Dihydro-7-hydroxy-8-S-glutathionyl-benzo[a]pyrene + H2O  (cytosol)
   Genes: rsy:RSUY_14130 or nfe:HUT17_02380 or rbd:ALSL_1589

11. (1S)-Hydroxy-(2S)-Glutathionyl-1,2-Dihydronaphthalene Glutathione-Lyase (Epoxide-Forming) (rxn04811_c), EC 2.5.1.18
   (1S,2R)-Naphthalene epoxide + GSH <-> (1S)-Hydroxy-(2S)-glutathionyl-1,2-dihydronaphthalene  (cytosol)
   Genes: rsy:RSUY_14130 or nfe:HUT17_02380 or rbd:ALSL_1589

12. S-(2,2-Dichloro-1-Hydroxy)Ethyl-Glutathione 2,2-Dichloroacetaldehyde-Lyase (Glutathione-Forming) (rxn04894_c), EC 2.5.1.18
   2,2-Dichloroacetaldehyde + GSH <-> S-(2,2-Dichloro-1-hydroxy)ethyl glutathione  (cytosol)
   Genes: rsy:RSUY_14130 or nfe:HUT17_02380 or rbd:ALSL_1589

13. 4,5-Dihydro-4-Hydroxy-5-S-Glutathionyl-Benzo[A]Pyrene Glutathione-Lyase (Epoxide-Forming) (rxn04886_c), EC 2.5.1.18
   Benzo[a]pyrene-4,5-oxide + GSH <-> 4,5-Dihydro-4-hydroxy-5-S-glutathionyl-benzo[a]pyrene  (cytosol)
   Genes: rsy:RSUY_14130 or nfe:HUT17_02380 or rbd:ALSL_1589

14. 2-Bromoacetaldehyde:Glutathione S-(Formylmethyl)Transferase (rxn31883_c), EC 2.5.1.18
   2-Bromoacetaldehyde + GSH <-> HBr + S-(Formylmethyl)glutathione + H+  (cytosol)
   Genes: rsy:RSUY_14130 or nfe:HUT17_02380 or rbd:ALSL_1589

15. 1,2-Dibromoethane:Glutathione Ethylenetransferase (rxn32152_c), EC 2.5.1.18
   1,2-Dibromoethane + GSH <-> Glutathione episulfonium ion + H+ + 2 HBr  (cytosol)
   Genes: rsy:RSUY_14130 or nfe:HUT17_02380 or rbd:ALSL_1589

16. (1R)-Glutathionyl-(2R)-Hydroxy-1,2-Dihydronaphthalene Glutathione-Lyase (Epoxide-Forming) (rxn04810_c), EC 2.5.1.18
   GSH + (1S,2R)-Naphthalene epoxide <-> (1R)-Glutathionyl-(2R)-hydroxy-1,2-dihydronaphthalene  (cytosol)
   Genes: rsy:RSUY_14130 or nfe:HUT17_02380 or rbd:ALSL_1589

17. 3,4-Dihydro-3-Hydroxy-4-S-Glutathionyl Bromobenzene Glutathione-Lyase (Epoxide-Forming) (rxn04872_c), EC 2.5.1.18
   Bromobenzene-3,4-oxide + GSH <-> 3,4-Dihydro-3-hydroxy-4-S-glutathionyl bromobenzene  (cytosol)
   Genes: rsy:RSUY_14130 or nfe:HUT17_02380 or rbd:ALSL_1589

18. 1-Nitro-5-Glutathionyl-6-Hydroxy-5,6-Dihydronaphthalene Glutathione-Lyase (Epoxide-Forming) (rxn04833_c), EC 2.5.1.18
   GSH + 1-Nitronaphthalene-5,6-oxide <-> 1-Nitro-5-glutathionyl-6-hydroxy-5,6-dihydronaphthalene  (cytosol)
   Genes: rsy:RSUY_14130 or nfe:HUT17_02380 or rbd:ALSL_1589

19. (1R)-Hydroxy-(2R)-Glutathionyl-1,2-Dihydronaphthalene Glutathione-Lyase (Epoxide-Forming) (rxn04809_c), EC 2.5.1.18
   (1R,2S)-Naphthalene epoxide + GSH <-> (1R)-Hydroxy-(2R)-glutathionyl-1,2-dihydronaphthalene  (cytosol)
   Genes: rsy:RSUY_14130 or nfe:HUT17_02380 or rbd:ALSL_1589

20. 1-Nitro-7-Glutathionyl-8-Hydroxy-7,8-Dihydronaphthalene Glutathione-Lyase (Epoxide-Forming) (rxn04831_c), EC 2.5.1.18
   GSH + 1-Nitronaphthalene-7,8-oxide <-> 1-Nitro-7-glutathionyl-8-hydroxy-7,8-dihydronaphthalene  (cytosol)
   Genes: rsy:RSUY_14130 or nfe:HUT17_02380 or rbd:ALSL_1589

21. Trichloroethanol:NAD+ oxidoreductase (rxn32682_c), EC 1.1.1.1
   Chloral hydrate + NADH + H+ <-> Trichloroethanol + H2O + NAD  (cytosol)
   Genes: ape:APE_1557.1 or rha:RHA1_ro11170 or stri:C7M71_018165 or stri:C7M71_003940 or hpel:HZS54_15060 or ret:RHE_CH00460 or sma:SAVERM_1357

22. carbonyl reductase (rxn16257_c), EC 1.1.1.146, 1.1.1.184, 1.3.1.20
   NNK (carcinogen) + NADPH + H+ <-> 4-(Methylnitrosamino)-1-(3-pyridyl)-1-butanol + NADP  (cytosol)
   Genes: scu:SCE1572_17400